Metabolic network seed_Seed99287_1 of Salmonella typhimurium (strain LT2 / SGSC1412 / ATCC 700720): one group of reactions.

- 3,4-Dihydroxyphenylacetate:oxygen 2,3-oxidoreductase (decyclizing) (rxn02366): 3,4-dihydroxyphenylacetate + O2 => 5-Carboxymethyl-2-hydroxymuconic semialdehyde + H(+) [cytoplasm]. Genes: peg.1069

Group: Oxidoreductases: acting on single donors with incorporation of molecular oxygen (oxygenases). The oxygen incorporated need not be derived from O2 (EC 1.13)
